Organism: Musicola paradisiaca Ech703. Proteins placed by automatic annotation (unreviewed entries).

Sub-pathway: 3-deoxy-D-manno-octulosonate from D-ribulose 5-phosphate
Step 2 of 3: 3-deoxy-8-phosphooctulonate synthase (EC 2.5.1.55). Genes: kdsA (Dd703_1859, C6C542)
  D-arabinose 5-phosphate + phosphoenolpyruvate + H2O = 3-deoxy-alpha-D-manno-2-octulosonate-8-phosphate + phosphate [RHEA:14053]
Step 3 of 3: 3-deoxy-manno-octulosonate-8-phosphatase (EC 3.1.3.45). Genes: Dd703_3653 (C6C483)
  3-deoxy-alpha-D-manno-2-octulosonate-8-phosphate + H2O = 3-deoxy-alpha-D-manno-oct-2-ulosonate + phosphate [RHEA:11500]

Pathway: 3-deoxy-D-manno-octulosonate biosynthesis (carbohydrate biosynthesis) in Musicola paradisiaca Ech703.
